Pathway: Fatty acid biosynthesis - Jeotgalibaca arthritidis
KEGG pathway jar00061
Organism: Jeotgalibaca arthritidis (Prokaryotes > Bacteria > Bacilli > Jeotgalibaca)
Derived from the reference map by orthology, which does not show that the pathway is active here.
Class: Metabolism > Lipid metabolism

[Fatty acid biosynthesis, elongation (module M00083, complete in this genome)]
1. Acetyl-[acyl-carrier protein] + Malonyl-[acyl-carrier protein] => Acetoacetyl-[acp]. Acetyl-[acyl-carrier protein] + Malonyl-[acyl-carrier protein] <=> Acetoacetyl-[acp] + CO2 + Acyl-carrier protein (R04355, EC 2.3.1.179). Catalysed by 3-oxoacyl-[acyl-carrier-protein] synthase II: fabF (G7057_11375).
2. Acetoacetyl-[acp] <=> (3R)-3-Hydroxybutanoyl-[acyl-carrier protein]. (3R)-3-Hydroxybutanoyl-[acyl-carrier protein] + NADP+ <=> Acetoacetyl-[acp] + NADPH + H+ (R04533, EC 1.1.1.100). Catalysed by 3-oxoacyl-[acyl-carrier protein] reductase: G7057_01615, G7057_10275, fabG (G7057_11380).
3. (3R)-3-Hydroxybutanoyl-[acyl-carrier protein] <=> But-2-enoyl-[acyl-carrier protein]. (3R)-3-Hydroxybutanoyl-[acyl-carrier protein] <=> But-2-enoyl-[acyl-carrier protein] + H2O (R04428, EC 4.2.1.59). Catalysed by 3-hydroxyacyl-[acyl-carrier-protein] dehydratase: fabZ (G7057_11365).
4. But-2-enoyl-[acyl-carrier protein] <=> Butyryl-[acp]. Butyryl-[acp] + NAD+ <=> But-2-enoyl-[acyl-carrier protein] + NADH + H+ (R04429, EC 1.3.1.9). Catalysed by enoyl-[acyl-carrier protein] reductase / trans-2-enoyl-CoA reductase (NAD+): G7057_03910; enoyl-[acyl-carrier protein] reductase II: fabK (G7057_11390).
5. Butyryl-[acp] + Malonyl-[acyl-carrier protein] => 3-Oxohexanoyl-[acp]. Butyryl-[acp] + Malonyl-[acyl-carrier protein] <=> 3-Oxohexanoyl-[acp] + CO2 + Acyl-carrier protein (R04952, EC 2.3.1.179). Catalysed by 3-oxoacyl-[acyl-carrier-protein] synthase II: fabF.
6. 3-Oxohexanoyl-[acp] <=> (3R)-3-Hydroxyhexanoyl-[acyl-carrier protein]. (3R)-3-Hydroxyhexanoyl-[acyl-carrier protein] + NADP+ <=> 3-Oxohexanoyl-[acp] + NADPH + H+ (R04953, EC 1.1.1.100). Catalysed by 3-oxoacyl-[acyl-carrier protein] reductase: G7057_01615, G7057_10275, fabG.
7. (3R)-3-Hydroxyhexanoyl-[acyl-carrier protein] <=> trans-Hex-2-enoyl-[acp]. (3R)-3-Hydroxyhexanoyl-[acyl-carrier protein] <=> trans-Hex-2-enoyl-[acp] + H2O (R04954, EC 4.2.1.59). Catalysed by 3-hydroxyacyl-[acyl-carrier-protein] dehydratase: fabZ.
8. trans-Hex-2-enoyl-[acp] <=> Hexanoyl-[acp]. Hexanoyl-[acp] + NAD+ <=> trans-Hex-2-enoyl-[acp] + NADH + H+ (R04955, EC 1.3.1.9). Catalysed by enoyl-[acyl-carrier protein] reductase / trans-2-enoyl-CoA reductase (NAD+): G7057_03910; enoyl-[acyl-carrier protein] reductase II: fabK.
9. Hexanoyl-[acp] + Malonyl-[acyl-carrier protein] => 3-Oxooctanoyl-[acp]. Hexanoyl-[acp] + Malonyl-[acyl-carrier protein] <=> 3-Oxooctanoyl-[acp] + CO2 + Acyl-carrier protein (R04957, EC 2.3.1.179). Catalysed by 3-oxoacyl-[acyl-carrier-protein] synthase II: fabF.
10. 3-Oxooctanoyl-[acp] <=> (3R)-3-Hydroxyoctanoyl-[acyl-carrier protein]. (3R)-3-Hydroxyoctanoyl-[acyl-carrier protein] + NADP+ <=> 3-Oxooctanoyl-[acp] + NADPH + H+ (R04536, EC 1.1.1.100). Catalysed by 3-oxoacyl-[acyl-carrier protein] reductase: G7057_01615, G7057_10275, fabG.
11. (3R)-3-Hydroxyoctanoyl-[acyl-carrier protein] <=> trans-Oct-2-enoyl-[acp]. (3R)-3-Hydroxyoctanoyl-[acyl-carrier protein] <=> trans-Oct-2-enoyl-[acp] + H2O (R04537, EC 4.2.1.59). Catalysed by 3-hydroxyacyl-[acyl-carrier-protein] dehydratase: fabZ.
12. trans-Oct-2-enoyl-[acp] <=> Octanoyl-[acp]. Octanoyl-[acp] + NAD+ <=> trans-Oct-2-enoyl-[acp] + NADH + H+ (R04958, EC 1.3.1.9). Catalysed by enoyl-[acyl-carrier protein] reductase / trans-2-enoyl-CoA reductase (NAD+): G7057_03910; enoyl-[acyl-carrier protein] reductase II: fabK.
13. Octanoyl-[acp] + Malonyl-[acyl-carrier protein] => 3-Oxodecanoyl-[acp]. Octanoyl-[acp] + Malonyl-[acyl-carrier protein] <=> 3-Oxodecanoyl-[acp] + CO2 + Acyl-carrier protein (R04960, EC 2.3.1.179). Catalysed by 3-oxoacyl-[acyl-carrier-protein] synthase II: fabF.
14. 3-Oxodecanoyl-[acp] <=> (3R)-3-Hydroxydecanoyl-[acyl-carrier protein]. (3R)-3-Hydroxydecanoyl-[acyl-carrier protein] + NADP+ <=> 3-Oxodecanoyl-[acp] + NADPH (R04534, EC 1.1.1.100). Catalysed by 3-oxoacyl-[acyl-carrier protein] reductase: G7057_01615, G7057_10275, fabG.
15. (3R)-3-Hydroxydecanoyl-[acyl-carrier protein] <=> trans-Dec-2-enoyl-[acp]. (3R)-3-Hydroxydecanoyl-[acyl-carrier protein] <=> trans-Dec-2-enoyl-[acp] + H2O (R04535, EC 4.2.1.59). Catalysed by 3-hydroxyacyl-[acyl-carrier-protein] dehydratase: fabZ.
16. trans-Dec-2-enoyl-[acp] <=> Decanoyl-[acp]. Decanoyl-[acp] + NAD+ <=> trans-Dec-2-enoyl-[acp] + NADH + H+ (R04961, EC 1.3.1.9). Catalysed by enoyl-[acyl-carrier protein] reductase / trans-2-enoyl-CoA reductase (NAD+): G7057_03910; enoyl-[acyl-carrier protein] reductase II: fabK.
17. Decanoyl-[acp] + Malonyl-[acyl-carrier protein] => 3-Oxododecanoyl-[acp]. Decanoyl-[acp] + Malonyl-[acyl-carrier protein] <=> 3-Oxododecanoyl-[acp] + CO2 + Acyl-carrier protein (R04963, EC 2.3.1.179). Catalysed by 3-oxoacyl-[acyl-carrier-protein] synthase II: fabF.
18. 3-Oxododecanoyl-[acp] <=> (3R)-3-Hydroxydodecanoyl-[acyl-carrier protein]. (3R)-3-Hydroxydodecanoyl-[acyl-carrier protein] + NADP+ <=> 3-Oxododecanoyl-[acp] + NADPH + H+ (R04964, EC 1.1.1.100). Catalysed by 3-oxoacyl-[acyl-carrier protein] reductase: G7057_01615, G7057_10275, fabG.
19. (3R)-3-Hydroxydodecanoyl-[acyl-carrier protein] <=> trans-Dodec-2-enoyl-[acp]. (3R)-3-Hydroxydodecanoyl-[acyl-carrier protein] <=> trans-Dodec-2-enoyl-[acp] + H2O (R04965, EC 4.2.1.59). Catalysed by 3-hydroxyacyl-[acyl-carrier-protein] dehydratase: fabZ.
20. trans-Dodec-2-enoyl-[acp] <=> Dodecanoyl-[acyl-carrier protein]. Dodecanoyl-[acyl-carrier protein] + NAD+ <=> trans-Dodec-2-enoyl-[acp] + NADH + H+ (R04724, EC 1.3.1.9). Catalysed by enoyl-[acyl-carrier protein] reductase / trans-2-enoyl-CoA reductase (NAD+): G7057_03910; enoyl-[acyl-carrier protein] reductase II: fabK.
21. Dodecanoyl-[acyl-carrier protein] + Malonyl-[acyl-carrier protein] => 3-Oxotetradecanoyl-[acp]. Dodecanoyl-[acyl-carrier protein] + Malonyl-[acyl-carrier protein] <=> 3-Oxotetradecanoyl-[acp] + CO2 + Acyl-carrier protein (R04726, EC 2.3.1.179). Catalysed by 3-oxoacyl-[acyl-carrier-protein] synthase II: fabF.
22. 3-Oxotetradecanoyl-[acp] <=> (3R)-3-Hydroxytetradecanoyl-[acyl-carrier protein]. (3R)-3-Hydroxytetradecanoyl-[acyl-carrier protein] + NADP+ <=> 3-Oxotetradecanoyl-[acp] + NADPH + H+ (R04566, EC 1.1.1.100). Catalysed by 3-oxoacyl-[acyl-carrier protein] reductase: G7057_01615, G7057_10275, fabG.
23. (3R)-3-Hydroxytetradecanoyl-[acyl-carrier protein] <=> trans-Tetradec-2-enoyl-[acp]. (3R)-3-Hydroxytetradecanoyl-[acyl-carrier protein] <=> trans-Tetradec-2-enoyl-[acp] + H2O (R04568, EC 4.2.1.59). Catalysed by 3-hydroxyacyl-[acyl-carrier-protein] dehydratase: fabZ.
24. trans-Tetradec-2-enoyl-[acp] <=> Tetradecanoyl-[acp]. Tetradecanoyl-[acp] + NAD+ <=> trans-Tetradec-2-enoyl-[acp] + NADH + H+ (R04966, EC 1.3.1.9). Catalysed by enoyl-[acyl-carrier protein] reductase / trans-2-enoyl-CoA reductase (NAD+): G7057_03910; enoyl-[acyl-carrier protein] reductase II: fabK.
25. Tetradecanoyl-[acp] + Malonyl-[acyl-carrier protein] => 3-Oxohexadecanoyl-[acp]. Tetradecanoyl-[acp] + Malonyl-[acyl-carrier protein] <=> 3-Oxohexadecanoyl-[acp] + CO2 + Acyl-carrier protein (R04968, EC 2.3.1.179). Catalysed by 3-oxoacyl-[acyl-carrier-protein] synthase II: fabF.
26. 3-Oxohexadecanoyl-[acp] <=> (3R)-3-Hydroxypalmitoyl-[acyl-carrier protein]. (3R)-3-Hydroxypalmitoyl-[acyl-carrier protein] + NADP+ <=> 3-Oxohexadecanoyl-[acp] + NADPH + H+ (R04543, EC 1.1.1.100). Catalysed by 3-oxoacyl-[acyl-carrier protein] reductase: G7057_01615, G7057_10275, fabG.
27. (3R)-3-Hydroxypalmitoyl-[acyl-carrier protein] <=> trans-Hexadec-2-enoyl-[acp]. (3R)-3-Hydroxypalmitoyl-[acyl-carrier protein] <=> trans-Hexadec-2-enoyl-[acp] + H2O (R04544, EC 4.2.1.59). Catalysed by 3-hydroxyacyl-[acyl-carrier-protein] dehydratase: fabZ.
28. trans-Hexadec-2-enoyl-[acp] <=> Hexadecanoyl-[acp]. Hexadecanoyl-[acp] + NAD+ <=> trans-Hexadec-2-enoyl-[acp] + NADH + H+ (R04969, EC 1.3.1.9). Catalysed by enoyl-[acyl-carrier protein] reductase / trans-2-enoyl-CoA reductase (NAD+): G7057_03910; enoyl-[acyl-carrier protein] reductase II: fabK.

[Fatty acid biosynthesis, initiation (module M00082, complete in this genome)]
1. Acetyl-CoA <=> Malonyl-CoA. ATP + Acetyl-CoA + HCO3- <=> ADP + Orthophosphate + Malonyl-CoA (R00742, EC 6.4.1.2). Catalysed by acetyl-CoA carboxylase, biotin carboxylase subunit: G7057_11360; acetyl-CoA carboxylase carboxyl transferase subunit alpha: accA (G7057_11350); acetyl-CoA carboxylase carboxyl transferase subunit beta: G7057_11355; acetyl-CoA carboxylase biotin carboxyl carrier protein: accB (G7057_11370).
2. Malonyl-CoA => Malonyl-[acyl-carrier protein]. Malonyl-CoA + Acyl-carrier protein <=> CoA + Malonyl-[acyl-carrier protein] (R01626, EC 2.3.1.39). Catalysed by [acyl-carrier-protein] S-malonyltransferase: fabD (G7057_11385).
3. From the substrate of step 1: Acetyl-CoA => Acetyl-[acyl-carrier protein]. Reaction R01624. No gene is listed for this step.
4. Acetyl-[acyl-carrier protein] + Malonyl-[acyl-carrier protein] => Acetoacetyl-[acp]. Reaction R04355 (fabF), as in step 1 of module M00083.
* Alternative to steps 3-4: Acetyl-CoA + Malonyl-[acyl-carrier protein] => Acetoacetyl-[acp]. Acetyl-CoA + Malonyl-[acyl-carrier protein] <=> Acetoacetyl-[acp] + CoA + CO2 (R10707, EC 2.3.1.180). Catalysed by 3-oxoacyl-[acyl-carrier-protein] synthase III: G7057_11400.

[Further reactions]
* Acyl-[acyl-carrier protein] + Malonyl-[acyl-carrier protein] => 3-Oxoacyl-[acyl-carrier protein]. Acyl-[acyl-carrier protein] + Malonyl-[acyl-carrier protein] <=> 3-Oxoacyl-[acyl-carrier protein] + CO2 + Acyl-carrier protein (R02768, EC 2.3.1.179). Catalysed by 3-oxoacyl-[acyl-carrier-protein] synthase II: fabF.
* 3-Oxoacyl-[acyl-carrier protein] <=> (3R)-3-Hydroxyacyl-[acyl-carrier protein]. (3R)-3-Hydroxyacyl-[acyl-carrier protein] + NADP+ <=> 3-Oxoacyl-[acyl-carrier protein] + NADPH + H+ (R02767, EC 1.1.1.100). Catalysed by 3-oxoacyl-[acyl-carrier protein] reductase: G7057_01615, G7057_10275, fabG.
* (3R)-3-Hydroxyacyl-[acyl-carrier protein] <=> trans-2,3-Dehydroacyl-[acyl-carrier protein]. (3R)-3-Hydroxyacyl-[acyl-carrier protein] <=> trans-2,3-Dehydroacyl-[acyl-carrier protein] + H2O (R10208, EC 4.2.1.59). Catalysed by 3-hydroxyacyl-[acyl-carrier-protein] dehydratase: fabZ.
* trans-2,3-Dehydroacyl-[acyl-carrier protein] <=> Acyl-[acyl-carrier protein]. Acyl-[acyl-carrier protein] + NAD+ <=> trans-2,3-Dehydroacyl-[acyl-carrier protein] + NADH + H+ (R01403, EC 1.3.1.9). Catalysed by enoyl-[acyl-carrier protein] reductase / trans-2-enoyl-CoA reductase (NAD+): G7057_03910; enoyl-[acyl-carrier protein] reductase II: fabK.
* Hexadecanoyl-[acp] + Malonyl-[acyl-carrier protein] => 3-Oxostearoyl-[acp]. Hexadecanoyl-[acp] + Malonyl-[acyl-carrier protein] <=> 3-Oxostearoyl-[acp] + Acyl-carrier protein + CO2 (R07762, EC 2.3.1.179). Catalysed by 3-oxoacyl-[acyl-carrier-protein] synthase II: fabF.
* 3-Oxostearoyl-[acp] <=> (3R)-3-Hydroxyoctadecanoyl-[acyl-carrier protein]. 3-Oxostearoyl-[acp] + NADPH + H+ <=> (3R)-3-Hydroxyoctadecanoyl-[acyl-carrier protein] + NADP+ (R07763, EC 1.1.1.100). Catalysed by 3-oxoacyl-[acyl-carrier protein] reductase: G7057_01615, G7057_10275, fabG.
* (3R)-3-Hydroxyoctadecanoyl-[acyl-carrier protein] <=> (2E)-Octadecenoyl-[acp]. (3R)-3-Hydroxyoctadecanoyl-[acyl-carrier protein] <=> (2E)-Octadecenoyl-[acp] + H2O (R07764, EC 2.3.1.-, 4.2.1.-). Catalysed by 3-hydroxyacyl-[acyl-carrier-protein] dehydratase: fabZ.
* (2E)-Octadecenoyl-[acp] <=> Octadecanoyl-[acyl-carrier protein]. (2E)-Octadecenoyl-[acp] + NADH + H+ <=> Octadecanoyl-[acyl-carrier protein] + NAD+ (R07765, EC 1.3.1.9). Catalysed by enoyl-[acyl-carrier protein] reductase II: fabK.

[Other genes on the map]
* acpP (G7057_09940): acyl carrier protein [K02078]
* G7057_11395: acyl carrier protein [K02078]

[Modules complete in this genome]
* Fatty acid biosynthesis, initiation (M00082)
* Fatty acid biosynthesis, elongation (M00083)
